A KEGG organism pathway
Organism: Komagataeibacter sucrofermentans (Prokaryotes > Bacteria > Alphaproteobacteria > Komagataeibacter)
Derived from the reference map by orthology, which does not show that the pathway is active here.

Genes
- ACM0P6_12205: MBOAT family O-acyltransferase [K19294]
- cysE (ACM0P6_11845): (GenBank) serine O-acetyltransferase [K00640; EC 2.3.1.30]
- ACM0P6_13865: WecB/TagA/CpsF family glycosyltransferase [K25888; EC 2.4.1.-]
- ACM0P6_13835: glycosyltransferase [K25889]
- ACM0P6_13840: glycosyltransferase family 2 protein [K25890]
- ACM0P6_13875: glycosyltransferase family 4 protein [K13657; EC 2.4.1.252]
- ACM0P6_13825: polysaccharide biosynthesis protein GumK [K13659; EC 2.4.1.264]

This pathway is Exopolysaccharide biosynthesis - Komagataeibacter sucrofermentans.
KEGG pathway ksu00543
Class: Metabolism > Glycan biosynthesis and metabolism

Extracellular polysaccharides or exopolysaccharides (EPS) are diverse macromolecules synthesized by microorganisms and secreted into the surrounding environment. Major parts of biofilms for bacterial communities are formed by exopolysaccharides, such as colonic acid, alginate, Psl polysaccharide, poly-N-acetyl-glucosamine and vibrio polysaccharide. Other examples of EPSs include amylovoran and stewartan in plant-pathogenic bacteria, as well as industrially used xanthan.
